Organism: Moorena producens 3L. Proteins placed by automatic annotation (unreviewed entries).

Other members. Genes: lspA (LYNGBM3L_13460, F4XL16)

Pathway: lipoprotein biosynthesis (signal peptide cleavage) (protein modification) in Moorena producens 3L.
